A KEGG organism pathway
Organism: Ficedula albicollis (collared flycatcher) (Eukaryotes > Animals > Birds > Passeriformes)
The steps and any description are KEGG's general ones. This genome's genes are matched to them by orthology.

## Reaction sequence 1 (genes listed for only part of it)
1. Dolichyl phosphate D-mannose + [Protein]-L-serine => (Man)1 (Ser/Thr)1. Dolichyl phosphate D-mannose + [Protein]-L-serine <=> Dolichyl phosphate + G13027 (R07620, EC 2.4.1.109). Catalysed by dolichyl-phosphate-mannose-protein mannosyltransferase: POMT1 (101818924), POMT2 (101820143).
2. (Man)1 (Ser/Thr)1 => (GlcNAc)1 (Man)1 (Ser/Thr)1. UDP-N-acetyl-D-glucosamine + G13027 <=> UDP + G13087 (R11407, EC 2.4.1.312). Catalysed by protein O-mannose beta-1,4-N-acetylglucosaminyltransferase: POMGNT2 (101807065).
3. (GlcNAc)1 (Man)1 (Ser/Thr)1 => O-mannose core M3. G13087 + UDP-N-acetyl-D-galactosamine <=> O-mannose core M3 + UDP (R12292, EC 2.4.1.313). Catalysed by beta-1,3-N-acetylgalactosaminyltransferase 2: B3GALNT2 (101813810).
4. O-mannose core M3 => Phospho-core M3. O-mannose core M3 + ATP <=> Phospho-core M3 + ADP (R12293, EC 2.7.1.183). Catalysed by glycoprotein-mannosyl O6-kinase: POMK (101811138).
5. New starting compound: CTP + D-Ribitol 5-phosphate => CDP-ribitol. CTP + D-Ribitol 5-phosphate <=> Diphosphate + CDP-ribitol (R02921, EC 2.7.7.40). Catalysed by D-ribitol-5-phosphate cytidylyltransferase: CRPPA (101808459).
6. CDP-ribitol + Phospho-core M3 => (GalNAc)1 (GlcNAc)1 (Man)1 (Rib-ol)1 (P)2 (Ser/Thr)1. Phospho-core M3 + CDP-ribitol <=> G13093 + CMP (R12294, EC 2.7.8.-). Catalysed by fukutin: FKTN (101814837).
7. (GalNAc)1 (GlcNAc)1 (Man)1 (Rib-ol)1 (P)2 (Ser/Thr)1 => (GalNAc)1 (GlcNAc)1 (Man)1 (Rib-ol)2 (P)3 (Ser/Thr)1. Reaction R12295. No gene is listed for this step.
8. (GalNAc)1 (GlcNAc)1 (Man)1 (Rib-ol)2 (P)3 (Ser/Thr)1 => (GalNAc)1 (GlcNAc)1 (Man)1 (Rib-ol)2 (Xyl)1 (P)3 (Ser/Thr)1. UDP-D-xylose + G13094 <=> UDP + G13095 (R12244, EC 2.4.2.61). Catalysed by alpha-dystroglycan beta1,4-xylosyltransferase: RXYLT1 (101807811).
9. (GalNAc)1 (GlcNAc)1 (Man)1 (Rib-ol)2 (Xyl)1 (P)3 (Ser/Thr)1 => (GalNAc)1 (GlcA)1 (GlcNAc)1 (Man)1 (Rib-ol)2 (Xyl)1 (P)3 (Ser/Thr)1. Reaction R12296. No gene is listed for this step.
10. (GalNAc)1 (GlcA)1 (GlcNAc)1 (Man)1 (Rib-ol)2 (Xyl)1 (P)3 (Ser/Thr)1 => (GalNAc)1 (GlcA)1 (GlcNAc)1 (Man)1 (Rib-ol)2 (Xyl)2 (P)3 (Ser/Thr)1. G13096 + UDP-D-xylose <=> G13097 + UDP (R12297, EC 2.4.2.-). Catalysed by glycosyltransferase-like protein LARGE: LARGE2 (101805791), LARGE1 (101818698).
11. (GalNAc)1 (GlcA)1 (GlcNAc)1 (Man)1 (Rib-ol)2 (Xyl)2 (P)3 (Ser/Thr)1 => (GalNAc)1 (GlcA)2 (GlcNAc)1 (Man)1 (Rib-ol)2 (Xyl)2 (P)3 (Ser/Thr)1. G13097 + UDP-D-glucuronate <=> G13098 + UDP (R12298, EC 2.4.1.-). Catalysed by glycosyltransferase-like protein LARGE: LARGE2, LARGE1.

## Further reactions
(Man)1 (Ser/Thr)1 => (GlcNAc)1 (Man)1 (Ser/Thr)1. UDP-N-acetyl-D-glucosamine + G13027 <=> UDP + G13026 (R07619, EC 2.4.1.-). Catalysed by beta-1,2-N-acetylglucosaminyltransferase: POMGNT1 (101811584).
(GlcNAc)1 (Man)1 (Ser/Thr)1 => (GlcNAc)2 (Man)1 (Ser/Thr)1. UDP-N-acetyl-D-glucosamine + G13026 <=> UDP + G13028 (R07621, EC 2.4.1.-). Catalysed by mannosyl alpha-1,6-glycoprotein beta-1,6-N-acetyl-glucosaminyltransferase, isozyme B: MGAT5B (101814820).

## Other genes on the map
B4GALT1 (101807052): beta-1,4-galactosyltransferase 1 [K07966; EC 2.4.1.22, 2.4.1.90, 2.4.1.38, 2.4.1.-]
B4GALT2 (101805871): beta-1,4-galactosyltransferase 2 [K07967; EC 2.4.1.22, 2.4.1.90, 2.4.1.38, 2.4.1.-]
101809643: beta-1,4-galactosyltransferase 3-like [K07968; EC 2.4.1.90, 2.4.1.38, 2.4.1.-]
ST3GAL3 (101807588): ST3 beta-galactoside alpha-2,3-sialyltransferase 3 [K00781; EC 2.4.3.6]
B3GAT1 (101805893): beta-1,3-glucuronyltransferase 1 [K00735; EC 2.4.1.135]
101809294: galactosylgalactosylxylosylprotein 3-beta-glucuronosyltransferase 1-like [K00735; EC 2.4.1.135]
B3GAT2 (101808720): beta-1,3-glucuronyltransferase 2 [K10157; EC 2.4.1.135]
CHST10 (101819401): carbohydrate sulfotransferase 10 [K09674; EC 2.8.2.-]
FUT9 (101814999): fucosyltransferase 9 [K03663; EC 2.4.1.152]
FUT4 (101810395): fucosyltransferase 4 [K07632; EC 2.4.1.-]

The pathway described above: Mannose type O-glycan biosynthesis - Ficedula albicollis (collared flycatcher)
KEGG pathway fab00515
Class: Metabolism > Glycan biosynthesis and metabolism
